XMP biosynthesis via de novo pathway in Perkinsus marinus ATCC 50983

Class: Purine metabolism. Proteins placed by automatic annotation (unreviewed entries).

Sub-pathway: XMP from IMP
Step 1 of 1: IMP dehydrogenase (EC 1.1.1.205). Genes: Pmar_PMAR012669 (C5K7Z6), Pmar_PMAR029237 (C5KML5), Pmar_PMAR000948 (C5KP00), Pmar_PMAR014679 (C5LIQ7)
  IMP + NAD(+) + H2O = XMP + NADH + H(+) [RHEA:11708]
